Triacylglycerol biosynthesis in Owenia fusiformis

Class: Glycerolipid metabolism. Proteins placed by automatic annotation (unreviewed entries).

Member: diacylglycerol O-acyltransferase (EC 2.3.1.20); long-chain-alcohol O-fatty-acyltransferase (EC 2.3.1.75). Genes: OFUS_LOCUS23208 (A0A8J1TC14), OFUS_LOCUS19412 (A0A8J1U5X6)
  an acyl-CoA + a 1,2-diacyl-sn-glycerol = a triacyl-sn-glycerol + CoA [RHEA:10868]
  a long chain fatty alcohol + a fatty acyl-CoA = a long-chain alcohol wax ester + CoA [RHEA:38443]
